A KEGG organism pathway
Organism: Solitalea canadensis (Prokaryotes > Bacteria > Bacteroidota > Solitalea)
Genes are placed on KEGG's reference pathway by orthology. The organism may not use every step.

Reactions
L-Tyrosine <=> 3-(4-Hydroxyphenyl)pyruvate. L-Tyrosine + 2-Oxoglutarate <=> 3-(4-Hydroxyphenyl)pyruvate + L-Glutamate (R00734, EC 2.6.1.1, 2.6.1.9). Catalysed by aspartate aminotransferase: Solca_2091, Solca_2633, Solca_3443; histidinol-phosphate aminotransferase: Solca_0926.
Prephenate => 3-(4-Hydroxyphenyl)pyruvate. Prephenate + NAD+ <=> 3-(4-Hydroxyphenyl)pyruvate + CO2 + NADH + H+ (R01728, EC 1.3.1.12). Catalysed by prephenate dehydrogenase: Solca_2883.

Name of this pathway: Novobiocin biosynthesis - Solitalea canadensis
KEGG pathway scn00401
Class: Metabolism > Biosynthesis of other secondary metabolites
